miR-215-5p (seed UGACCUA)
Gallus gallus, TargetScanHuman 8.0

Members: gga-miR-215-5p AUGACCUAUGAAUUGACAGAC

Method: default predictions from seed matches in 3' UTRs; a lower score predicts stronger repression; sites lie in this species' sequence aligned to the human 3' UTR, and genes are matched by the human symbol

Cumulative weighted context++ score -0.4 or lower (3):
CHDH, PPP1R1C, RAB2A

Score from -0.4 to -0.2 (20):
ADGRG6, BMPR2, CCDC152, CPEB4, CTCF, CXCR5, GOLGA6C, GOLGA6D, HOXA11, MIER3, NIPBL, NKAIN2, PHTF2, SEPHS1, SEPTIN7, WWC2, XPO4, ZBTB18, ZEB2, ZNF536

Score weaker than -0.2, or not scored (37):
CHD7 DICER1 ARFGEF1 WDR7 ANKRD44 NDUFB9 ALG6 IGDCC3 NR6A1 DPP10 RICTOR FRMD4B ELP4 ZFHX3 PCDH17 FAM168B RUNX1 CCDC171 DNMT3A UBE2QL1 BNC2 PKP4 ALCAM GOLGA6B MMP16
NFAT5 ENC1 CREB5 NCOA3 AP5M1 IER5 ZBTB20 COL5A1 RUNX1T1 WNK1 LARP4B ZBTB34
